UMP biosynthesis via de novo pathway in Paraburkholderia largidicola

Class: Pyrimidine metabolism. Proteins placed by automatic annotation (unreviewed entries).

Sub-pathway: (S)-dihydroorotate from bicarbonate
Step 1 of 3: carbamoyl-phosphate synthase (glutamine-hydrolyzing) (EC 6.3.5.5); glutaminase (EC 3.5.1.2). Genes: carA (PPGU16_09470, A0A7I8BI40)
  hydrogencarbonate + L-glutamine + 2 ATP + H2O = carbamoyl phosphate + L-glutamate + 2 ADP + phosphate + 2 H(+) [RHEA:18633]
  L-glutamine + H2O = L-glutamate + NH4(+) [RHEA:15889]
Step 1 of 3: carbamoyl-phosphate synthase (glutamine-hydrolyzing) (EC 6.3.5.5); carbamoyl-phosphate synthase (ammonia) (EC 6.3.4.16). Genes: carB (PPGU16_09480, A0A7I8BI12)
  hydrogencarbonate + L-glutamine + 2 ATP + H2O = carbamoyl phosphate + L-glutamate + 2 ADP + phosphate + 2 H(+) [RHEA:18633]
  hydrogencarbonate + NH4(+) + 2 ATP = carbamoyl phosphate + 2 ADP + phosphate + 2 H(+) [RHEA:18029]
Step 2 of 3: aspartate carbamoyltransferase (EC 2.1.3.2). Genes: pyrB_1 (PPGU16_24980, A0A7I8BMK0), pyrB_2 (PPGU16_55660, A0A7I8BVV5)
  carbamoyl phosphate + L-aspartate = N-carbamoyl-L-aspartate + phosphate + H(+) [RHEA:20013]
Step 3 of 3: dihydroorotase (EC 3.5.2.3). Genes: pyrC (PPGU16_27110, A0A7I8BLP1)
  (S)-dihydroorotate + H2O = N-carbamoyl-L-aspartate + H(+) [RHEA:24296]

Sub-pathway: orotate from (S)-dihydroorotate (quinone route)
Step 1 of 1: dihydroorotate dehydrogenase (quinone) (EC 1.3.5.2). Genes: pyrD (PPGU16_18540, A0A7I8BJB0)
  (S)-dihydroorotate + a quinone = orotate + a quinol [RHEA:30187]

Sub-pathway: UMP from orotate
Step 1 of 2: orotate phosphoribosyltransferase (EC 2.4.2.10). Genes: pyrE (PPGU16_30240, A0A7I8BMG8)
  orotidine 5'-phosphate + diphosphate = orotate + 5-phospho-alpha-D-ribose 1-diphosphate [RHEA:10380]
Step 2 of 2: orotidine-5'-phosphate decarboxylase (EC 4.1.1.23). Genes: pyrF (PPGU16_27530, A0A7I8BLP3)
  orotidine 5'-phosphate + H(+) = UMP + CO2 [RHEA:11596]
